Organism: Malus domestica
Source: MapMan bin assignment (PLAZA 5.0)

Component BLOS1 (3):
MD03G1059100, MD03G1104100, MD11G1061300

Component BLOS2 (2):
MD09G1077100 MD17G1067500

MapMan bin: Vesicle trafficking > endocytic trafficking > Retromer-mediated protein recycling > BLOC-1 regulatory complex
Identifier: 22.4.2.4
Parent bin: Vesicle trafficking > endocytic trafficking > Retromer-mediated protein recycling
Child terms with annotated genes: Vesicle trafficking > endocytic trafficking > Retromer-mediated protein recycling > BLOC-1 regulatory complex > component BLOS1 (3); Vesicle trafficking > endocytic trafficking > Retromer-mediated protein recycling > BLOC-1 regulatory complex > component BLOS2 (2)
